Leucine biosynthesis

Organism: Arachis hypogaea
Source: Plant Reactome R-AHY-1119540; GO: L-leucine biosynthetic process (GO:0009098)

Inferred computationally, by protein orthology, from the curated rice pathway; names of forms and residue numbers follow that pathway's proteins.

Part of: Amino acid biosynthesis

Steps, following the curated links (steps without a link are placed after those that make their inputs):

Step 1. 2-isopropylmalate synthase
Inputs: KIV + Ac-CoA + H2O
Outputs: 2-isopropylmalate + CoA-SH
Location: cytosol
Enzyme or catalyst: Homologues of 2-isopropylmalate synthase B (LOC_OS11G04670.1), 2-isopropylmalate synthase activity (EC 2.3.3.13)
Where:
  KIV = 3-methyl-2-oxobutanoate
  Ac-CoA = acetyl-CoA(4-)
  2-isopropylmalate = (2S)-2-isopropylmalate(2-)
  CoA-SH = coenzyme A(4-)
  Homologues of 2-isopropylmalate synthase B (LOC_OS11G04670.1) = any of arahy.Tifrunner.gnm2.ann2.Ah19g498600, LOC112727533, arahy.Tifrunner.gnm2.ann2.Ah09g422100, LOC112747742, arahy.Tifrunner.gnm2.ann2.Ah12g295300, LOC112789690
Follows, from another pathway: dihydroxy-acid dehydratase (in Valine biosynthesis)
Followed by: step 2

Step 2. 3-isopropylmalate dehydratase
Inputs: 2-isopropylmalate
Outputs: 3-isopropylmalate
Location: cytosol
Enzyme or catalyst: 3-isopropylmalate dehydratase, 3-isopropylmalate dehydratase activity (EC 4.2.1.33)
Where:
  3-isopropylmalate = (2R,3S)-3-isopropylmalate(2-)
  3-isopropylmalate dehydratase = any of Homologues of aconitate hydratase 2 (LOC_OS03G04410.1), Homologues of 3-isopropylmalate dehydratase large subunit 2 (LOC_OS02G03260.1), Homologues of 3-isopropylmalate dehydratase small subunit 2 (LOC_OS02G43830.1)
  Homologues of aconitate hydratase 2 (LOC_OS03G04410.1) = any of arahy.Tifrunner.gnm2.ann2.Ah15g041700, arahy.Tifrunner.gnm2.ann2.Ah05g041700
  Homologues of 3-isopropylmalate dehydratase large subunit 2 (LOC_OS02G03260.1) = any of arahy.Tifrunner.gnm2.ann2.Ah08g358500, LOC112779389, LOC112711361, arahy.Tifrunner.gnm2.ann2.Ah20g014600
  Homologues of 3-isopropylmalate dehydratase small subunit 2 (LOC_OS02G43830.1) = any of arahy.Tifrunner.gnm2.ann2.Ah09g015400, LOC112775576
Followed by: step 3

Step 3. 3-isopropylmalate dehydrogenase
Inputs: 3-isopropylmalate + NAD+
Outputs: 2-isopropyl-3-oxosuccinate + NADH + H+
Location: cytosol
Enzyme or catalyst: 3-isopropylmalate dehydrogenase [mitochondrial matrix], 3-isopropylmalate dehydrogenase activity (EC 1.1.1.85)
Where:
  2-isopropyl-3-oxosuccinate = (2S)-2-isopropyl-3-oxosuccinate(2-)
  3-isopropylmalate dehydrogenase = any of Homologues of IDH (NAD) r2 (LOC_OS04G40310.1, Homologues of IDH (NAD) c (LOC_OS01G16900.1)
  Homologues of IDH (NAD) r2 (LOC_OS04G40310.1 = any of LOC112784123, LOC112797153, LOC112766266, arahy.Tifrunner.gnm2.ann2.Ah05g037900, arahy.Tifrunner.gnm2.ann2.Ah15g037900, LOC112765879
  Homologues of IDH (NAD) c (LOC_OS01G16900.1) = any of LOC112709995, arahy.Tifrunner.gnm2.ann2.Ah02g407200, arahy.Tifrunner.gnm2.ann2.Ah12g475400, arahy.Tifrunner.gnm2.ann2.Ah09g042600, arahy.Tifrunner.gnm2.ann2.Ah20g091000, LOC112772418, LOC112703026, LOC112776788

Step 4. Branched-chain amino acid aminotransferase
Inputs: KIC + L-Glu
Outputs: L-Leu + 2OG
Location: cytosol
Enzyme or catalyst: Homologues of cytokinin-O-glucosyltransferase 2 (LOC_OS04G25800.1), branched-chain-amino-acid:2-oxoglutarate transaminase activity (EC 2.6.1.42)
Where:
  KIC = 4-methyl-2-oxopentanoate
  L-Glu = L-glutamate(1-)
  L-Leu = L-leucine zwitterion
  2OG = 2-oxoglutarate(2-)
  Homologues of cytokinin-O-glucosyltransferase 2 (LOC_OS04G25800.1) = any of LOC112800455, arahy.Tifrunner.gnm2.ann2.Ah15g059400

Members (30): LOC112703026, LOC112709995, LOC112711361, LOC112727533, LOC112747742, LOC112765879, LOC112766266, LOC112772418, LOC112775576, LOC112776788, LOC112779389, LOC112784123, LOC112789690, LOC112797153, LOC112800455, arahy.Tifrunner.gnm2.ann2.Ah02g407200, arahy.Tifrunner.gnm2.ann2.Ah05g037900, arahy.Tifrunner.gnm2.ann2.Ah05g041700, arahy.Tifrunner.gnm2.ann2.Ah08g358500, arahy.Tifrunner.gnm2.ann2.Ah09g015400, arahy.Tifrunner.gnm2.ann2.Ah09g042600, arahy.Tifrunner.gnm2.ann2.Ah09g422100, arahy.Tifrunner.gnm2.ann2.Ah12g295300, arahy.Tifrunner.gnm2.ann2.Ah12g475400, arahy.Tifrunner.gnm2.ann2.Ah15g037900, arahy.Tifrunner.gnm2.ann2.Ah15g041700, arahy.Tifrunner.gnm2.ann2.Ah15g059400, arahy.Tifrunner.gnm2.ann2.Ah19g498600, arahy.Tifrunner.gnm2.ann2.Ah20g014600, arahy.Tifrunner.gnm2.ann2.Ah20g091000